Guanine degradation in Talaromyces marneffei ATCC 18224

Class: Purine metabolism. Proteins placed by automatic annotation (unreviewed entries).

Sub-pathway: xanthine from guanine
Step 1 of 1: guanine deaminase (EC 3.5.4.3). Genes: PMAA_063380 (B6QA92)
  guanine + H2O + H(+) = xanthine + NH4(+) [RHEA:14665]
